Oxidative phosphorylation in Bradyrhizobium oligotrophicum S58

Class: Energy metabolism. Proteins placed by automatic annotation (unreviewed entries).

Member: cytochrome-c oxidase (EC 7.1.1.9). Genes: S58_01320 (M4Z0I2), S58_07460 (M4Z1E9), S58_51670 (M4ZCG3)
  4 Fe(II)-[cytochrome c] + O2 + 8 H(+)(in) = 4 Fe(III)-[cytochrome c] + 2 H2O + 4 H(+)(out) [RHEA:11436]
Other members. Genes: S58_01290 (M4Z041), fixP (S58_51640, M4ZBB3)
